# RNA biosynthesis > transcriptional regulation > transcription factor (TIFY)

Organism: Tarenaya hassleriana
Source: MapMan bin assignment (PLAZA 5.0)

Genes assigned to this bin (11):
THA.LOC104803190 THA.LOC104812674 THA.LOC104822165 THA.LOC104808068 THA.LOC104820654 THA.LOC104799600 THA.LOC104803820 THA.LOC104814306 THA.LOC104820340 THA.LOC104806552 THA.LOC104815065

Identifier: 15.5.43
Parent bin: RNA biosynthesis > transcriptional regulation
